Organism: Caldimonas brevitalea DSM 7029, genome GCF_001017435.1 (Betaproteobacteria); 33 of 33 orthologous groups of one pathway present.

- RplA, Ribosomal protein L1 (COG0081): AAW51_RS24515 (WP_047196727.1, 235 aa)
- RplB, Ribosomal protein L2 (COG0090): AAW51_RS24440 (WP_047196713.1, 274 aa)
- RplC, Ribosomal protein L3 (COG0087): AAW51_RS24455 (WP_047196716.1, 224 aa)
- RplD, Ribosomal protein L4 (COG0088): AAW51_RS24450 (WP_047196715.1, 206 aa)
- RplE, Ribosomal protein L5 (COG0094): AAW51_RS24390 (WP_047196703.1, 179 aa)
- RplF, Ribosomal protein L6P/L9E (COG0097): AAW51_RS24375 (WP_047196700.1, 177 aa)
- RplI, Ribosomal protein L9 (COG0359): AAW51_RS11665 (WP_047194760.1, 150 aa)
- RplJ, Ribosomal protein L10 (COG0244): AAW51_RS24510 (WP_047196726.1, 178 aa)
- RplK, Ribosomal protein L11 (COG0080): AAW51_RS24520 (WP_047196728.1, 143 aa)
- RplL, Ribosomal protein L7/L12 (COG0222): AAW51_RS24505 (WP_047196725.1, 125 aa)
- RplM, Ribosomal protein L13 (COG0102): AAW51_RS24020 (WP_047196644.1, 142 aa)
- RplN, Ribosomal protein L14 (COG0093): AAW51_RS24400 (WP_047196705.1, 122 aa)
- RplO, Ribosomal protein L15 (COG0200): AAW51_RS24355 (WP_047196696.1, 144 aa)
- RplP, Ribosomal protein L16/L10AE (COG0197): AAW51_RS24420 (WP_047196709.1, 138 aa)
- RplQ, Ribosomal protein L17 (COG0203): AAW51_RS24315 (WP_047196689.1, 132 aa)
- RplR, Ribosomal protein L18 (COG0256): AAW51_RS24370 (WP_047196699.1, 121 aa)
- RplS, Ribosomal protein L19 (COG0335): AAW51_RS18705 (WP_047195813.1, 117 aa)
- RplT, Ribosomal protein L20 (COG0292): AAW51_RS14845 (WP_047195225.1, 119 aa)
- RplU, Ribosomal protein L21 (COG0261): AAW51_RS22945 (WP_047196463.1, 103 aa)
- RplV, Ribosomal protein L22 (COG0091): AAW51_RS24430 (WP_047196711.1, 109 aa)
- RplW, Ribosomal protein L23 (COG0089): AAW51_RS24445 (WP_047196714.1, 104 aa)
- RplX, Ribosomal protein L24 (COG0198): AAW51_RS24395 (WP_047196704.1, 105 aa)
- RplY, Ribosomal protein L25 (general stress protein Ctc) (COG1825): AAW51_RS05165 (WP_047193740.1, 208 aa)
- RpmA, Ribosomal protein L27 (COG0211): AAW51_RS22940 (WP_047196462.1, 85 aa)
- RpmB, Ribosomal protein L28 (COG0227): AAW51_RS06865 (WP_047194014.1, 77 aa)
- RpmC, Ribosomal protein L29 (COG0255): AAW51_RS24415 (WP_047196708.1, 68 aa)
- RpmD, Ribosomal protein L30/L7E (COG1841): AAW51_RS24360 (WP_047196697.1, 61 aa)
- RpmE, Ribosomal protein L31 (COG0254): AAW51_RS11155 (WP_047194685.1, 86 aa)
- RpmF, Ribosomal protein L32 (COG0333): AAW51_RS22305 (WP_047196364.1, 60 aa)
- RpmG, Ribosomal protein L33 (COG0267): AAW51_RS06860 (WP_047194013.1, 55 aa)
- RpmH, Ribosomal protein L34 (COG0230): AAW51_RS27680 (WP_047197195.1, 44 aa)
- RpmI, Ribosomal protein L35 (COG0291): AAW51_RS14850 (WP_047195226.1, 67 aa)
- RpmJ, Ribosomal protein L36 (COG0257): AAW51_RS24340 (WP_047196694.1, 37 aa)

Pathway or system: Ribosome 50S subunit.
